Organism: Lentithecium fluviatile CBS 122367. Proteins placed by automatic annotation (unreviewed entries).

Sub-pathway: IMP from 5-formamido-1-(5-phospho-D-ribosyl)imidazole-4-carboxamide
Step 1 of 1: IMP cyclohydrolase (EC 3.5.4.10); phosphoribosylaminoimidazolecarboxamide formyltransferase (EC 2.1.2.3). Genes: K458DRAFT_331301 (A0A6G1JE42)
  IMP + H2O = 5-formamido-1-(5-phospho-D-ribosyl)imidazole-4-carboxamide [RHEA:18445]
  (6R)-10-formyltetrahydrofolate + 5-amino-1-(5-phospho-beta-D-ribosyl)imidazole-4-carboxamide = 5-formamido-1-(5-phospho-D-ribosyl)imidazole-4-carboxamide + (6S)-5,6,7,8-tetrahydrofolate [RHEA:22192]

Sub-pathway: N(2)-formyl-N(1)-(5-phospho-D-ribosyl)glycinamide from N(1)-(5-phospho-D-ribosyl)glycinamide (10-formyl THF route)
Step 1 of 1: phosphoribosylglycinamide formyltransferase 1 (EC 2.1.2.2). Genes: K458DRAFT_321406 (A0A6G1IEN1)
  N(1)-(5-phospho-beta-D-ribosyl)glycinamide + (6R)-10-formyltetrahydrofolate = N(2)-formyl-N(1)-(5-phospho-beta-D-ribosyl)glycinamide + (6S)-5,6,7,8-tetrahydrofolate + H(+) [RHEA:15053]

Sub-pathway: 5-amino-1-(5-phospho-D-ribosyl)imidazole from N(2)-formyl-N(1)-(5-phospho-D-ribosyl)glycinamide
Step 1 of 2: phosphoribosylformylglycinamidine synthase (EC 6.3.5.3). Genes: K458DRAFT_24277 (A0A6G1J4G9)
  N(2)-formyl-N(1)-(5-phospho-beta-D-ribosyl)glycinamide + L-glutamine + ATP + H2O = 2-formamido-N(1)-(5-O-phospho-beta-D-ribosyl)acetamidine + L-glutamate + ADP + phosphate + H(+) [RHEA:17129]
Step 2 of 2: phosphoribosylformylglycinamidine cyclo-ligase (EC 6.3.3.1). Genes: K458DRAFT_480047 (A0A6G1IQ29)
  2-formamido-N(1)-(5-O-phospho-beta-D-ribosyl)acetamidine + ATP = 5-amino-1-(5-phospho-beta-D-ribosyl)imidazole + ADP + phosphate + H(+) [RHEA:23032]

Sub-pathway: 5-amino-1-(5-phospho-D-ribosyl)imidazole-4-carboxylate from 5-amino-1-(5-phospho-D-ribosyl)imidazole (carboxylase route)
Step 1 of 1: phosphoribosylaminoimidazole carboxylase (EC 4.1.1.21). Genes: K458DRAFT_401393 (A0A6G1JCN5)
  5-amino-1-(5-phospho-D-ribosyl)imidazole-4-carboxylate + H(+) = 5-amino-1-(5-phospho-beta-D-ribosyl)imidazole + CO2 [RHEA:10792]

Sub-pathway: 5-amino-1-(5-phospho-D-ribosyl)imidazole-4-carboxamide from 5-amino-1-(5-phospho-D-ribosyl)imidazole-4-carboxylate
Step 2 of 2: adenylosuccinate lyase (EC 4.3.2.2). Genes: K458DRAFT_412121 (A0A6G1JJW4)
  (2S)-2-[5-amino-1-(5-phospho-beta-D-ribosyl)imidazole-4-carboxamido]succinate = 5-amino-1-(5-phospho-beta-D-ribosyl)imidazole-4-carboxamide + fumarate [RHEA:23920]
  N(6)-(1,2-dicarboxyethyl)-AMP = fumarate + AMP [RHEA:16853]

Not placed at a step:
Member: homoserine kinase (EC 2.7.1.39). Genes: K458DRAFT_161409 (A0A6G1IHF2)
  L-homoserine + ATP = O-phospho-L-homoserine + ADP + H(+) [RHEA:13985]
Other members. Genes: K458DRAFT_413734 (A0A6G1JH51), K458DRAFT_324925 (A0A6G1JMZ2)

Pathway: IMP biosynthesis via de novo pathway (purine metabolism) in Lentithecium fluviatile CBS 122367.
